Inositol phosphate metabolism - Chryseobacterium gotjawalense
KEGG pathway chrc00562
Organism: Chryseobacterium gotjawalense (Prokaryotes > Bacteria > Bacteroidota > Chryseobacterium)
Derived from the reference map by orthology, which does not show that the pathway is active here.
Class: Metabolism > Carbohydrate metabolism

[Reactions]
Glycerone phosphate => D-Glyceraldehyde 3-phosphate. D-Glyceraldehyde 3-phosphate <=> Glycerone phosphate (R01015, EC 5.3.1.1). Catalysed by triosephosphate isomerase (TIM): tpiA (QGN23_02055).
Phytic acid => D-myo-Inositol 1,2,4,5,6-pentakisphosphate. Phytic acid + H2O <=> D-myo-Inositol 1,2,4,5,6-pentakisphosphate + Orthophosphate (R03371, EC 3.1.3.8). Catalysed by 3-phytase: QGN23_11355.
